# Protein export - Falco rusticolus (gyrfalcon)
KEGG pathway frs03060
Organism: Falco rusticolus (gyrfalcon) (Eukaryotes > Animals > Birds > Falconiformes)
The steps and any description are KEGG's general ones. This genome's genes are matched to them by orthology.
Only part of this genome's gene assignments is listed here.
Class: Genetic Information Processing > Folding, sorting and degradation

The protein export is the active transport of proteins from the cytoplasm to the exterior of the cell, or to the periplasmic compartment in Gram-negative bacteria. The sec dependent pathway is the general protein export system that transports newly synthesized proteins into or across the cell membrane. The translocation channel is formed from a conserved trimeric membrane protein complex, called the Sec61/SecY complex. The twin-arginine translocation (Tat) pathway is another protein transport system that transports folded proteins in bacteria, archaea, and chloroplasts. Many Tat systems comprise three functionally different membrane proteins, TatA, TatB, and TatC, but TatA and TatE seem to have overlapping functions, with TatA having by far the more important role.

Genes:
* GET3 (119156942): arsenite/tail-anchored protein-transporting ATPase [K01551; EC 7.3.2.7, 7.3.-.-]
* SRP19 (119141529): signal recognition particle subunit SRP19 [K03105]
* SRP72 (119144117): signal recognition particle subunit SRP72 [K03108]
* SRP9 (119156102): signal recognition particle subunit SRP9 [K03109]
* SEC61G (119146855): protein transport protein SEC61 subunit gamma and related proteins [K07342]
* SEC61B (119144660): protein transport protein SEC61 subunit beta [K09481]
* HSPA5 (119153699): endoplasmic reticulum chaperone BiP [K09490; EC 5.6.1.10]
* SEC63 (119149731): translocation protein SEC63 [K09540]
* IMMP1L (119154301): mitochondrial inner membrane protease subunit 1 [K09647; EC 3.4.21.-]
* IMMP2L (119148916): mitochondrial inner membrane protease subunit 2 [K09648; EC 3.4.21.-]
* SEC61A1 (119146790): protein transport protein SEC61 subunit alpha [K10956]
* SEC61A2 (119148216): protein transport protein SEC61 subunit alpha [K10956]
* SRPRB (119156775): signal recognition particle receptor subunit beta [K12272]
* SEC62 (119156715): translocation protein SEC62 [K12275]
* SPCS3 (119153255): signal peptidase complex subunit 3 [K12948; EC 3.4.-.-]
* SRPRA (119158171): signal recognition particle receptor subunit alpha [K13431]
* SGTA (119146284): small glutamine-rich tetratricopeptide repeat-containing protein alpha [K16365]
* GET4 (119146132): Golgi to ER traffic protein 4 [K23387]
